A KEGG organism pathway
Organism: Brucella vulpis (Prokaryotes > Bacteria > Alphaproteobacteria > Brucella)
Projected from a reference pathway through KEGG orthologs, so not all of it need apply to this organism.

Interactions and regulation (reference wiring, genes placed by orthology)
* Succinate semialdehyde inhibits BF3285c1_1217 [blcR].

Genes
* hfq (BF3285c1_1924): RNA-binding protein Hfq [K03666]
* dhs (BF3285c1_1823): phospho-2-dehydro-3-deoxyheptonate aldolase [K01626; EC 2.5.1.54]
* BF3285c1_2187: PhzF family phenazine biosynthesis protein [K06998; EC 5.3.3.17]
* BF3285c2_0340: ABC transporter substrate-binding protein [K02055]
* BF3285c2_0686: ABC transporter substrate-binding protein [K02055]
* BF3285c2_0688: molybdate ABC transporter, permease protein [K02053]
* BF3285c2_0687: polyamine ABC transporter permease [K02054]
* BF3285c2_0689: ABC transporter, ATP-binding protein [K02052]
* BF3285c2_0339: sugar ABC transporter ATP-binding protein [K02052]
* BF3285c1_0885: Leu/Ile/Val-binding protein [K01999]
* BF3285c1_2104: extracellular ligand-binding receptor [K01999]
* BF3285c2_0182: extracellular ligand-binding receptor [K01999]
* BF3285c2_0774: amino acid ABC transporter periplasmic amino-acid binding protein [K01999]
* BF3285c2_0483: amino acid ABC transporter periplasmic amino-acid binding protein [K01999]
* BF3285c1_1083: extracellular ligand-binding receptor [K01999]
* BF3285c2_0810: Leu/Ile/Val-binding protein family [K01999]
* BF3285c2_0830: branched-chain amino acid ABC transporter substrate-binding protein [K01999]
* BF3285c2_0184: branched-chain amino acid ABC transporter permease [K01997]
* BF3285c2_0773: branched-chain amino acid ABC transporter permease [K01997]
* BF3285c2_0486: branched-chain amino acid ABC transporter permease [K01997]
* BF3285c1_1077: high-affinity branched-chain amino acid transporter membrane protein [K01997]
* BF3285c2_0808: branched-chain amino acid ABC transporter permease [K01997]
* BF3285c2_0829: branched-chain amino acid ABC transporter permease [K01995, K01998]
* BF3285c2_0487: branched-chain amino acid ABC transporter permease [K01998]
* BF3285c2_0185: inner-membrane translocator [K01998]
* BF3285c2_0772: inner-membrane translocator [K01998]
* BF3285c2_0807: branched-chain amino acid ABC transporter ATP-binding protein [K01998]
* BF3285c1_1079: inner-membrane translocator [K01998]
* BF3285c2_0186: branched-chain amino acid ABC transporter ATP-binding protein [K01995]
* BF3285c2_0771: branched-chain amino acid ABC transporter ATP-binding protein [K01995]
* BF3285c2_0805: branched-chain amino acid ABC transporter ATP-binding protein [K01995]
* BF3285c2_0484: branched-chain amino acid ABC transporter ATP-binding protein [K01995]
* BF3285c1_1080: branched-chain amino acid ABC transporter ATP-binding protein [K01995]
* BF3285c2_0485: hypothetical protein [K01996]
* BF3285c2_0187: branched-chain amino acid ABC transporter ATP-binding protein [K01996]
* BF3285c2_0768: branched-chain amino acid ABC transporter ATP-binding protein [K01996]
* BF3285c2_0770: branched-chain amino acid ABC transporter ATP-binding protein [K01996]
* BF3285c2_0804: hypothetical protein [K01996]
* BF3285c2_0828: branched-chain amino acid ABC transporter ATP-binding protein [K01996]
* BF3285c1_1081: branched-chain amino acid ABC transporter ATP-binding protein [K01996]
* BF3285c1_1217: IclR family transcriptional regulator [K20539]
* BF3285c1_0396: enterobactin synthase subunit E [K01897; EC 6.2.1.3]
* BF3285c2_0849: Fur family transcriptional regulator [K09823]
* ribD (BF3285c1_1551): riboflavin biosynthesis protein RibD [K11752; EC 3.5.4.26, 1.1.1.193]
* BF3285c2_0082: oligopeptide ABC transporter periplasmic oligopeptide-binding protein [K15580]
* BF3285c2_0083: oligopeptide-binding protein oppA [K15580]
* BF3285c2_0081: dipeptide ABC transporter permease [K15581]
* BF3285c2_0080: peptide ABC transporter permease [K15582]
* BF3285c2_0079: peptide ABC transporter ATP-binding protein [K10823, K15583]
* BF3285c2_0108: extracellular solute-binding protein [K02035]
* BF3285c2_0324: ABC transporter, substrate-binding protein [K02035]
* BF3285c2_0541: peptide ABC transporter substrate-binding protein [K02035]
* BF3285c2_0323: peptide ABC transporter permease [K02033]
* BF3285c2_0540: peptide ABC transporter permease [K02033]
* BF3285c2_0320: peptide ABC transporter permease [K02034]
* BF3285c2_0539: peptide ABC transporter permease [K02034]
* BF3285c2_0538: peptide ABC transporter ATP-binding protein [K02031]
* BF3285c2_0319: peptide ABC transporter ATP-binding protein [K02031]
* BF3285c2_0318: peptide ABC transporter ATP-binding protein [K02032]
* BF3285c2_0537: peptide ABC transporter ATP-binding protein [K02032]
* BF3285c2_0552: putative inner membrane protein translocase component YidC [K03217]
* BF3285c1_1682: bifunctional preprotein translocase subunit SecD/SecF [K12257]
* BF3285c1_2135: bifunctional preprotein translocase subunit SecD/SecF [K12257]
* secE (BF3285c1_2059): preprotein translocase subunit SecE [K03073]
* secG (BF3285c1_1950): preprotein translocase subunit SecG [K03075]
* secY (BF3285c1_2025): preprotein translocase subunit SecY [K03076]
* BF3285c1_1681: preprotein translocase, YajC subunit [K03210]
* secA (BF3285c1_0630): preprotein translocase subunit SecA [K03070; EC 7.4.2.8]
* BF3285c1_0621: signal recognition particle protein [K03110]
* secB (BF3285c1_0762): preprotein translocase subunit SecB [K03071]
* ffh (BF3285c1_1044): signal recognition particle protein [K03106; EC 3.6.5.4]

Compounds on the reference map, across all species
Oxygen; Orthophosphate; Sulfate; Succinate semialdehyde; 4-Aminobutanoate; L-Noradrenaline; L-Adrenaline; L-Fucose; N-Butyryl-L-homoserine lactone; N-(3-Oxooctanoyl)homoserine lactone; N-Heptanoylhomoserine lactone; N-(3-Hydroxy-7-cis-tetradecenoyl)homoserine lactone; 2-Heptyl-3-hydroxy-quinolone; AI-2; 3',5'-Cyclic diGMP; CAI-1; N-Acyl-L-homoserine lactone; cis-11-Methyl-2-dodecenoic acid; 2-Heptyl-4(1H)-quinolone; N-(4-Coumaroyl)-L-homoserine lactone; (4S)-4-Hydroxy-5-phosphooxypentane-2,3-dione; N-(3-Hydroxybutanoyl)-L-homoserine lactone; N-Hexanoyl-L-homoserine lactone; N-(3-Oxohexanoyl)-L-homoserine lactone; N-Octanoyl-L-homoserine lactone; N-3-Hydroxyoctanoyl-L-homoserine lactone; N-3-Oxo-dodecanoyl-L-homoserine lactone; cis-2-Dodecenoic acid; AIP-1; CSP; CSP; Blp; SHP2; SHP3; cCF10; iCF10; cAD1; iAD1; ComX pheromone; PhrA pentapeptide; PhrC pentapeptide; PhrE pentapeptide; PhrF pentapeptide; PhrG pentapeptide; PhrH pentapeptide; PhrK pentapeptide; NprX peptide; PapR peptide; AIP-2; AIP-3; AIP-4; AgrD peptide; AgrD1 peptide; GBAP; R-THMF

This pathway is Quorum sensing - Brucella vulpis.
KEGG pathway bvl02024
Class: Cellular Processes > Cellular community - prokaryotes

Quorum sensing (QS) is a regulatory system that allows bacteria to share information about cell density and adjust gene expression accordingly. All QS bacteria produce and release chemical signal molecules called autoinducers (AIs) that increase in concentration as a function of cell density. The most commonly studied AIs belong to one of the following three categories: acylated homoserine lactones, also referred to as AI-1, used by Gram-negative bacteria; peptide signals, used by Gram-positive bacteria; and AI-2, used by both Gram-negative and Gram-positive bacteria. QS can be divided into at least 4 steps: production of AIs by the bacterial cell; release of AIs, either actively or passively, into the surrounding environment; recognition of AIs by specific receptors; and leading to changes in gene regulation once they exceed a threshold concentration. The processes controlled by QS include virulence, competence, conjugation, antibiotic production, motility, sporulation, and biofilm formation.

Related pathways
* Flagellar assembly
